# RNA processing > RNA splicing > U1/U2/U4/U5-associated Sm accessory ribonucleoprotein complex > Sm-F component

Organism: Galdieria sulphuraria
Source: MapMan bin assignment (Mercator4 X4, Ensembl Plants 39)

Genes assigned to this bin (1):
- Gasu_28640 (small nuclear ribonucleoprotein F)

Identifier: 16.4.2.6
Parent bin: RNA processing > RNA splicing > U1/U2/U4/U5-associated Sm accessory ribonucleoprotein complex
